A KEGG organism pathway
Organism: Leptidea sinapis (Wood White) (Eukaryotes > Animals > Insects > Lepidoptera)
Derived from the reference map by orthology, which does not show that the pathway is active here.

[Reaction sequence 1]
1) C22970 => C22971. C22970 + H2O <=> C22971 + Hexadecanoic acid (R13398, EC 3.-.-.-). Catalysed by GPI inositol-deacylase: PGAP1 (126979202).
2) C22971 => C22963. C22971 + H2O <=> C22963 + Ethanolamine phosphate (R13399, EC 3.1.-.-). Catalysed by ethanolamine phosphate phosphodiesterase: PGAP5 (126976819).
3) C22963 => C22964. C22963 + H2O <=> C22964 + Unsaturated fatty acid (R13394, EC 3.1.1.-). Catalysed by post-GPI attachment to proteins factor 3: PGAP3 (126965750).
4) C22964 => C22965. C22964 + Stearoyl-CoA <=> C22965 + CoA (R13396, EC 2.3.1.-). Catalysed by post-GPI attachment to proteins factor 2: PGAP2 (126965375), 126970440.

[Reaction sequence 2]
1) 1-Phosphatidyl-D-myo-inositol => (GlcNAc)1 (Ino-P)1. UDP-N-acetyl-D-glucosamine + 1-Phosphatidyl-D-myo-inositol <=> UDP + G00143 (R05916, EC 2.4.1.198). Catalysed by phosphatidylinositol N-acetylglucosaminyltransferase subunit A: PIG-A (126975871); phosphatidylinositol N-acetylglucosaminyltransferase subunit Q: PIG-Q (126978471); phosphatidylinositol N-acetylglucosaminyltransferase subunit P: PIG-P (126966888).
2) (GlcNAc)1 (Ino-P)1 => (GlcN)1 (Ino-P)1. G00143 + H2O <=> G00144 + Acetate (R05917, EC 3.5.1.89). Catalysed by N-acetylglucosaminylphosphatidylinositol deacetylase: PIG-L (126974033).
3) (GlcN)1 (Ino-P)1 => (GlcN)1 (Ino(acyl)-P)1. G00144 + Palmitoyl-CoA <=> G00145 + CoA (R05918, EC 2.3.-.-). Catalysed by glucosaminylphosphatidylinositol acyltransferase: 126969191.
4) (GlcN)1 (Ino(acyl)-P)1 => (GlcN)1 (Ino(acyl)-P)1 (Man)1. Dolichyl phosphate D-mannose + G00145 <=> Dolichyl phosphate + G00146 (R05919, EC 2.4.1.-). Catalysed by GPI mannosyltransferase 1 subunit M: PIG-M (126976114); GPI mannosyltransferase 1 subunit X: PIG-X (126972892).
5) (GlcN)1 (Ino(acyl)-P)1 (Man)1 <=> (GlcN)1 (Ino(acyl)-P)1 (Man)2. G00146 + Dolichyl phosphate D-mannose <=> G13128 + Dolichyl phosphate (R12350, EC 2.4.1.-). Catalysed by GPI mannosyltransferase 2: PIG-V (126973133).
6) (GlcN)1 (Ino(acyl)-P)1 (Man)2 <=> (GlcN)1 (Ino(acyl)-P)1 (Man)2 (EtN)1 (P)1. G13128 + Phosphatidylethanolamine <=> G00148 + 1,2-Diacyl-sn-glycerol (R12351, EC 2.7.-.-). Catalysed by GPI ethanolamine phosphate transferase 1: PIG-N (126976748).
7) (GlcN)1 (Ino(acyl)-P)1 (Man)2 (EtN)1 (P)1 => (GlcN)1 (Ino(acyl)-P)1 (Man)3 (EtN)1 (P)1. Dolichyl phosphate D-mannose + G00148 <=> Dolichyl phosphate + G00149 (R05922, EC 2.4.1.-). Catalysed by GPI mannosyltransferase 3: PIG-B (126970831).
8) (GlcN)1 (Ino(acyl)-P)1 (Man)3 (EtN)1 (P)1 => (GlcN)1 (Ino(acyl)-P)1 (Man)3 (EtN)2 (P)2. Phosphatidylethanolamine + G00149 <=> 1,2-Diacyl-sn-glycerol + G13044 (R08107, EC 2.7.-.-). Catalysed by GPI ethanolamine phosphate transferase 2/3 subunit F: PIG-F (126975729); GPI ethanolamine phosphate transferase 3 subunit O: PIG-O (126972151).
9) (GlcN)1 (Ino(acyl)-P)1 (Man)3 (EtN)2 (P)2 => (GlcN)1 (Ino(acyl)-P)1 (Man)3 (EtN)3 (P)3. Phosphatidylethanolamine + G13044 <=> 1,2-Diacyl-sn-glycerol + G13152 (R12702, EC 2.7.-.-). Catalysed by GPI ethanolamine phosphate transferase 2/3 subunit F: PIG-F; ethanolamine phosphate transferase 2 subunit G: PIG-G (126977824).

[Further reactions]
  Dolichyl phosphate D-mannose + (GlcN)1 (Ino(acyl)-P)1 (Man)3 (EtN)1 (P)1 => (GlcN)1 (Ino(acyl)-P)1 (Man)4 (EtN)1 (P)1. Dolichyl phosphate D-mannose + G00149 <=> Dolichyl phosphate + G00140 (R07129, EC 2.4.1.-). Catalysed by GPI mannosyltransferase 4: PIG-Z (126968856).
  (GlcN)1 (Ino(acyl)-P)1 (Man)4 (EtN)1 (P)1 + Phosphatidylethanolamine => (GlcN)1 (Ino(acyl)-P)1 (Man)4 (EtN)2 (P)2. Phosphatidylethanolamine + G00140 <=> 1,2-Diacyl-sn-glycerol + G00141 (R05923, EC 2.7.-.-). Catalysed by GPI ethanolamine phosphate transferase 2/3 subunit F: PIG-F; GPI ethanolamine phosphate transferase 3 subunit O: PIG-O.
  (GlcN)1 (Ino(acyl)-P)1 (Man)4 (EtN)2 (P)2 + Phosphatidylethanolamine => (GlcN)1 (Ino(acyl)-P)1 (Man)4 (EtN)3 (P)3. Phosphatidylethanolamine + G00141 <=> 1,2-Diacyl-sn-glycerol + G00151 (R05924, EC 2.7.-.-). Catalysed by GPI ethanolamine phosphate transferase 2/3 subunit F: PIG-F; ethanolamine phosphate transferase 2 subunit G: PIG-G.
  C22972 => Hexadecanoic acid + C22966. C22972 + H2O <=> C22966 + Hexadecanoic acid (R12687, EC 3.-.-.-). Catalysed by GPI inositol-deacylase: PGAP1.
  C22966 => C22967. C22966 + H2O <=> C22967 + Unsaturated fatty acid (R13395, EC 3.1.1.-). Catalysed by post-GPI attachment to proteins factor 3: PGAP3.
  (GalNAc)1 (GlcN)1 (Man)3 (EtN)2 (P)2 (protein)1 (Ino-P)1 => (Gal)1 (GalNAc)1 (GlcN)1 (Man)3 (EtN)2 (P)2 (protein)1 (Ino-P)1. UDP-D-galactose + G13350 <=> UDP + G13351 (R13391, EC 2.4.1.62). Catalysed by ganglioside galactosyltransferase: 126969804.

[Other genes on the map]
  GAA1 (126967407): glycosylphosphatidylinositol anchor attachment 1 protein [K05289]
  PIG-K (126971953): putative GPI-anchor transamidase [K05290]
  PIG-S (126969731): GPI transamidase component PIG-S isoform X1 [K05291]
  PIG-T (126969353): GPI transamidase component PIG-T [K05292]
  PIG-U (126966326): phosphatidylinositol glycan anchor biosynthesis class U protein [K05293]

This pathway is Glycosylphosphatidylinositol (GPI)-anchor biosynthesis - Leptidea sinapis (Wood White).
KEGG pathway lsin00563
Class: Metabolism > Glycan biosynthesis and metabolism

[Modules complete in this genome]
  GPI-anchor remodeling (M00983)
